Organism: Anaerococcus vaginalis ATCC 51170. Proteins placed by automatic annotation (unreviewed entries).

Member: glycerol-3-phosphate dehydrogenase [NAD(P)(+)] (EC 1.1.1.94); glycerol-3-phosphate dehydrogenase (NAD(+)) (EC 1.1.1.8). Genes: gpsA (HMPREF0078_0749, C7HTZ8)
  sn-glycerol 3-phosphate + NAD(+) = dihydroxyacetone phosphate + NADH + H(+) [RHEA:11092]
  sn-glycerol 3-phosphate + NADP(+) = dihydroxyacetone phosphate + NADPH + H(+) [RHEA:11096]

Pathway: glycerophospholipid metabolism (membrane lipid metabolism) in Anaerococcus vaginalis ATCC 51170.
